NAD(+) biosynthesis in Colletotrichum graminicola M1.001

Class: Cofactor biosynthesis. Proteins placed by automatic annotation (unreviewed entries).

Sub-pathway: nicotinate D-ribonucleotide from nicotinate
Step 1 of 1: nicotinate phosphoribosyltransferase (EC 6.3.4.21). Genes: GLRG_05991 (E3QJ09)
  5-phospho-alpha-D-ribose 1-diphosphate + nicotinate + ATP + H2O = nicotinate beta-D-ribonucleotide + ADP + phosphate + diphosphate [RHEA:36163]

Sub-pathway: quinolinate from L-kynurenine
Step 1 of 3: kynurenine 3-monooxygenase (EC 1.14.13.9). Genes: BNA4 (GLRG_07033, E3QM01)
  L-kynurenine + NADPH + O2 + H(+) = 3-hydroxy-L-kynurenine + NADP(+) + H2O [RHEA:20545]
Step 2 of 3: kynureninase (EC 3.7.1.3). Genes: BNA5 (GLRG_00421, E3Q2H6)
  L-kynurenine + H2O = anthranilate + L-alanine + H(+) [RHEA:16813]
  3-hydroxy-L-kynurenine + H2O = 3-hydroxyanthranilate + L-alanine + H(+) [RHEA:25143]
Step 2 of 3: kynureninase (EC 3.7.1.3). Genes: BNA5 (GLRG_11830, E3R0P6)
  3-hydroxy-L-kynurenine + H2O = 3-hydroxyanthranilate + L-alanine + H(+) [RHEA:25143]
  L-kynurenine + H2O = anthranilate + L-alanine + H(+) [RHEA:16813]
Step 3 of 3: 3-hydroxyanthranilate 3,4-dioxygenase (EC 1.13.11.6). Genes: BNA1 (GLRG_01420, E3Q628)
  3-hydroxyanthranilate + O2 = (2Z,4Z)-2-amino-3-carboxymuconate 6-semialdehyde [RHEA:17953]

Sub-pathway: nicotinate D-ribonucleotide from quinolinate
Step 1 of 1: nicotinate-nucleotide diphosphorylase (carboxylating) (EC 2.4.2.19). Genes: GLRG_07650 (E3QP48)
  nicotinate beta-D-ribonucleotide + CO2 + diphosphate = quinolinate + 5-phospho-alpha-D-ribose 1-diphosphate + 2 H(+) [RHEA:12733]

Sub-pathway: deamido-NAD(+) from nicotinate D-ribonucleotide
Step 1 of 1: nicotinate-nucleotide adenylyltransferase (EC 2.7.7.18); nicotinamide-nucleotide adenylyltransferase (EC 2.7.7.1). Genes: GLRG_09045 (E3QSR3)
  nicotinate beta-D-ribonucleotide + ATP + H(+) = deamido-NAD(+) + diphosphate [RHEA:22860]
  beta-nicotinamide D-ribonucleotide + ATP + H(+) = diphosphate + NAD(+) [RHEA:21360]

Sub-pathway: NAD(+) from deamido-NAD(+) (L-Gln route)
Step 1 of 1: NAD(+) synthase (glutamine-hydrolyzing) (EC 6.3.5.1). Genes: GLRG_01342 (E3Q5V0)
  deamido-NAD(+) + L-glutamine + ATP + H2O = L-glutamate + AMP + diphosphate + NAD(+) + H(+) [RHEA:24384]
